Pathway: Galactose metabolism - Robiginitalea biformata
KEGG pathway rbi00052
Organism: Robiginitalea biformata (Prokaryotes > Bacteria > Bacteroidota > Robiginitalea)
Projected from a reference pathway through KEGG orthologs, so not all of it need apply to this organism.
Class: Metabolism > Carbohydrate metabolism

## Galactose degradation, Leloir pathway, galactose => alpha-D-glucose-1P (module M00632, partly present)
1) D-Galactose <=> alpha-D-Galactose (R10619, EC 5.1.3.3). Catalysed by aldose 1-epimerase: RB2501_11577, RB2501_09535.
2) alpha-D-Galactose => alpha-D-Galactose 1-phosphate. Reaction R01092. No gene is listed for this step.
3) alpha-D-Galactose 1-phosphate + UDP-glucose <=> UDP-alpha-D-galactose + D-Glucose 1-phosphate. Reaction R00955. No gene is listed for this step.
4) UDP-alpha-D-galactose <=> UDP-glucose. UDP-glucose <=> UDP-alpha-D-galactose (R00291, EC 5.1.3.2). Catalysed by UDP-glucose 4-epimerase: RB2501_03910.

## Further reactions
D-Tagatose 6-phosphate <=> D-Tagatose 1,6-bisphosphate. D-Tagatose 6-phosphate + ATP <=> D-Tagatose 1,6-bisphosphate + ADP (R03236, EC 2.7.1.11). Catalysed by 6-phosphofructokinase 1: RB2501_13234, RB2501_13019.
D-Tagatose 6-phosphate <=> D-Tagatose 1,6-bisphosphate. CTP + D-Tagatose 6-phosphate <=> CDP + D-Tagatose 1,6-bisphosphate (R03237, EC 2.7.1.11). Catalysed by 6-phosphofructokinase 1: RB2501_13234, RB2501_13019.
D-Tagatose 6-phosphate <=> D-Tagatose 1,6-bisphosphate. UTP + D-Tagatose 6-phosphate <=> UDP + D-Tagatose 1,6-bisphosphate (R03238, EC 2.7.1.11). Catalysed by 6-phosphofructokinase 1: RB2501_13234, RB2501_13019.
D-Tagatose 6-phosphate <=> D-Tagatose 1,6-bisphosphate. ITP + D-Tagatose 6-phosphate <=> IDP + D-Tagatose 1,6-bisphosphate (R03239, EC 2.7.1.11). Catalysed by 6-phosphofructokinase 1: RB2501_13234, RB2501_13019.
Sucrose => D-Glucose + D-Fructose. Sucrose + H2O <=> D-Fructose + D-Glucose (R00801, EC 3.2.1.20). Catalysed by alpha-glucosidase: RB2501_12687.
D-Glucose 1-phosphate <=> alpha-D-Glucose 6-phosphate (R00959, EC 5.4.2.2). Catalysed by phosphoglucomutase: RB2501_00351.
